Selenocompound metabolism - Talaromyces marneffei
KEGG pathway tmf00450
Organism: Talaromyces marneffei (Eukaryotes > Fungi > Ascomycetes > Eurotiomycetes)
The steps and any description are KEGG's general ones. This genome's genes are matched to them by orthology.
Class: Metabolism > Metabolism of other amino acids

[Reactions]
- Selenate => Adenylyl selenate. ATP + Selenate <=> Diphosphate + Adenylyl selenate (R04929, EC 2.7.7.4). Catalysed by sulfate adenylyltransferase: EYB26_008941.
- Se-Methyl-L-selenocysteine => Methaneselenol. Se-Methyl-L-selenocysteine + H2O <=> Pyruvate + Ammonia + Methaneselenol (R09366, EC 4.4.1.1). Catalysed by cystathionine gamma-lyase: EYB26_007698.
- L-Selenocysteine => L-Selenocystathionine. O-Phosphorylhomoserine + L-Selenocysteine <=> L-Selenocystathionine + Orthophosphate (R04944, EC 2.5.1.48). Catalysed by cystathionine gamma-synthase: EYB26_004452, EYB26_007564, EYB26_009118.
- L-Selenocystathionine => Selenohomocysteine. L-Selenocystathionine + H2O <=> Selenohomocysteine + Ammonia + Pyruvate (R04941, EC 4.4.1.13). Catalysed by cysteine-S-conjugate beta-lyase: EYB26_004555.
- Selenohomocysteine => L-Selenomethionine. Selenohomocysteine + 5-Methyltetrahydropteroyltri-L-glutamate <=> L-Selenomethionine + Tetrahydropteroyltri-L-glutamate (R09365, EC 2.1.1.14). Catalysed by 5-methyltetrahydropteroyltriglutamate--homocysteine methyltransferase: EYB26_004402.
- L-Selenomethionine => Methaneselenol. L-Selenomethionine + H2O <=> Methaneselenol + Ammonia + 2-Oxobutanoate (R04770, EC 4.4.1.1). Catalysed by cystathionine gamma-lyase: EYB26_007698.
- L-Selenomethionine => Selenomethionyl-tRNA(Met). ATP + L-Selenomethionine + tRNA(Met) <=> AMP + Diphosphate + Selenomethionyl-tRNA(Met) (R04773, EC 6.1.1.10). Catalysed by methionyl-tRNA synthetase: EYB26_007107, EYB26_009494.
- L-Selenocysteine => L-Selenocystathionine. O-Succinyl-L-homoserine + L-Selenocysteine <=> L-Selenocystathionine + Succinate (R04946, EC 2.5.1.48). Catalysed by cystathionine gamma-synthase: EYB26_004452, EYB26_007564, EYB26_009118.
- Selenite => Hydrogen selenide. Hydrogen selenide + 3 NADP+ + 3 H2O <=> Selenite + 3 NADPH + 5 H+ (R03596, EC 1.8.1.9). Catalysed by thioredoxin reductase (NADPH): EYB26_005193.
- Methylselenic acid => Methaneselenol. 2 NADPH + 2 H+ + Methylselenic acid <=> 2 NADP+ + 2 H2O + Methaneselenol (R09372, EC 1.8.1.9). Catalysed by thioredoxin reductase (NADPH): EYB26_005193.
